Cell Envelope Biosynthesis in Eisenibacter elegans DSM 3317
Subsystem of EMBL GEMs Eisenibacter elegans DSM 3317, a genome-scale metabolic model of Eisenibacter elegans DSM 3317. It holds 108 reactions and 32 genes.
The model file names no subsystems; reactions are grouped by the subsystem or pathway that their identifiers have in BiGG, VMH, KEGG or MetaCyc, so a group may be only a fragment of its pathway.

1. 3-oxoacyl-[acyl-carrier-protein] reductase (n-C4:0), EC 1.1.1.100
   Acetoacetyl-ACP + H+ + NADPH ⇌ (3R)-3-Hydroxyacyl-[acyl-carrier protein] + NADP+  (cytosol)
   Genes: WP_026999102.1 or WP_026999113.1 or WP_035727083.1

2. 3-hydroxyacyl-[acyl-carrier-protein] dehydratase (n-C4:0), EC 4.2.1.58
   (3R)-3-Hydroxyacyl-[acyl-carrier protein] → But-2-enoyl-[acyl-carrier protein] + H2O  (cytosol)

3. Enoyl-[acyl-carrier-protein] reductase (NADH) (n-C4:0), EC 2.3.1.-
   But-2-enoyl-[acyl-carrier protein] + H+ + NADH → Butyryl-ACP (n-C4:0ACP) + NAD+  (cytosol)
   Genes: WP_026999736.1

4. 3-oxoacyl-[acyl-carrier-protein] synthase (n-C6:0), EC 2.3.1.86
   Butyryl-ACP (n-C4:0ACP) + H+ + Malonyl-[acyl-carrier protein] → 3-Oxohexanoyl-[acyl-carrier protein] + Acyl carrier protein + CO2  (cytosol)
   Genes: WP_026999441.1 or WP_027000211.1

5. 3-oxoacyl-[acyl-carrier-protein] reductase (n-C6:0), EC 2.3.1.86
   3-Oxohexanoyl-[acyl-carrier protein] + H+ + NADPH ⇌ (R)-3-Hydroxyhexanoyl-[acyl-carrier protein] + NADP+  (cytosol)
   Genes: WP_026999102.1 or WP_026999113.1 or WP_035727083.1

6. 3-hydroxyacyl-[acyl-carrier-protein] dehydratase (n-C6:0), EC 4.2.1.59
   (R)-3-Hydroxyhexanoyl-[acyl-carrier protein] → H2O + Trans-Hex-2-enoyl-[acyl-carrier protein]  (cytosol)

7. Enoyl-[acyl-carrier-protein] reductase (NADH) (n-C6:0), EC 2.3.1.-
   H+ + NADH + Trans-Hex-2-enoyl-[acyl-carrier protein] → Hexanoyl-ACP (n-C6:0ACP) + NAD+  (cytosol)
   Genes: WP_026999736.1

8. 3-oxoacyl-[acyl-carrier-protein] synthase (n-C8:0), EC 2.3.1.86
   H+ + Hexanoyl-ACP (n-C6:0ACP) + Malonyl-[acyl-carrier protein] → 3-Oxooctanoyl-[acyl-carrier protein] + Acyl carrier protein + CO2  (cytosol)
   Genes: WP_026999441.1 or WP_027000211.1

9. 3-oxoacyl-[acyl-carrier-protein] reductase (n-C8:0), EC 2.3.1.86
   3-Oxooctanoyl-[acyl-carrier protein] + H+ + NADPH ⇌ (R)-3-Hydroxyoctanoyl-[acyl-carrier protein] + NADP+  (cytosol)
   Genes: WP_026999102.1 or WP_026999113.1 or WP_035727083.1

10. 3-hydroxyacyl-[acyl-carrier-protein] dehydratase (n-C8:0), EC 4.2.1.59
   (R)-3-Hydroxyoctanoyl-[acyl-carrier protein] → H2O + Trans-Oct-2-enoyl-[acyl-carrier protein]  (cytosol)

11. Enoyl-[acyl-carrier-protein] reductase (NADH) (n-C8:0), EC 2.3.1.-
   H+ + NADH + Trans-Oct-2-enoyl-[acyl-carrier protein] → NAD+ + Octanoyl-ACP (n-C8:0ACP)  (cytosol)
   Genes: WP_026999736.1

12. 3-oxoacyl-[acyl-carrier-protein] synthase (n-C10:0), EC 2.3.1.86
   H+ + Malonyl-[acyl-carrier protein] + Octanoyl-ACP (n-C8:0ACP) → 3-Oxodecanoyl-[acyl-carrier protein] + Acyl carrier protein + CO2  (cytosol)
   Genes: WP_026999441.1 or WP_027000211.1

13. 3-oxoacyl-[acyl-carrier-protein] reductase (n-C10:0), EC 2.3.1.86
   3-Oxodecanoyl-[acyl-carrier protein] + H+ + NADPH ⇌ (R)-3-Hydroxydecanoyl-[acyl-carrier protein] + NADP+  (cytosol)
   Genes: WP_026999102.1 or WP_026999113.1 or WP_035727083.1

14. 3-hydroxyacyl-[acyl-carrier-protein] dehydratase (n-C10:0), EC 4.2.1.59
   (R)-3-Hydroxydecanoyl-[acyl-carrier protein] → H2O + Trans-Dec-2-enoyl-[acyl-carrier protein]  (cytosol)

15. Enoyl-[acyl-carrier-protein] reductase (NADH) (n-C10:0), EC 2.3.1.-
   H+ + NADH + Trans-Dec-2-enoyl-[acyl-carrier protein] → Decanoyl-ACP (n-C10:0ACP) + NAD+  (cytosol)
   Genes: WP_026999736.1

16. 3-oxoacyl-[acyl-carrier-protein] synthase (n-C12:0), EC 2.3.1.86
   Decanoyl-ACP (n-C10:0ACP) + H+ + Malonyl-[acyl-carrier protein] → 3-Oxododecanoyl-[acyl-carrier protein] + Acyl carrier protein + CO2  (cytosol)
   Genes: WP_026999441.1 or WP_027000211.1

17. 3-oxoacyl-[acyl-carrier-protein] reductase (n-C12:0), EC 2.3.1.86
   3-Oxododecanoyl-[acyl-carrier protein] + H+ + NADPH ⇌ (R)-3-Hydroxydodecanoyl-[acyl-carrier protein] + NADP+  (cytosol)
   Genes: WP_026999102.1 or WP_026999113.1 or WP_035727083.1

18. 3-hydroxyacyl-[acyl-carrier-protein] dehydratase (n-C12:0), EC 4.2.1.59
   (R)-3-Hydroxydodecanoyl-[acyl-carrier protein] → H2O + Trans-Dodec-2-enoyl-[acyl-carrier protein]  (cytosol)

19. Enoyl-[acyl-carrier-protein] reductase (NADH) (n-C12:0), EC 2.3.1.-
   H+ + NADH + Trans-Dodec-2-enoyl-[acyl-carrier protein] → Dodecanoyl-ACP (n-C12:0ACP) + NAD+  (cytosol)
   Genes: WP_026999736.1

20. 3-oxoacyl-[acyl-carrier-protein] synthase (n-C14:0), EC 2.3.1.86
   Dodecanoyl-ACP (n-C12:0ACP) + H+ + Malonyl-[acyl-carrier protein] → 3-Oxotetradecanoyl-[acyl-carrier protein] + Acyl carrier protein + CO2  (cytosol)
   Genes: WP_026999441.1 or WP_027000211.1

21. 3-oxoacyl-[acyl-carrier-protein] reductase (n-C14:0), EC 2.3.1.86
   3-Oxotetradecanoyl-[acyl-carrier protein] + H+ + NADPH ⇌ (R)-3-Hydroxytetradecanoyl-[acyl-carrier protein] + NADP+  (cytosol)
   Genes: WP_026999102.1 or WP_026999113.1 or WP_035727083.1

22. 3-hydroxyacyl-[acyl-carrier-protein] dehydratase (n-C14:0), EC 4.2.1.59
   (R)-3-Hydroxytetradecanoyl-[acyl-carrier protein] → H2O + Trans-Tetradec-2-enoyl-[acyl-carrier protein]  (cytosol)

23. Enoyl-[acyl-carrier-protein] reductase (NADH) (n-C14:0), EC 2.3.1.-
   H+ + NADH + Trans-Tetradec-2-enoyl-[acyl-carrier protein] → Myristoyl-ACP (n-C14:0ACP) + NAD+  (cytosol)
   Genes: WP_026999736.1

24. 3-oxoacyl-[acyl-carrier-protein] synthase (n-C16:0), EC 2.3.1.86
   H+ + Malonyl-[acyl-carrier protein] + Myristoyl-ACP (n-C14:0ACP) → 3-Oxohexadecanoyl-[acyl-carrier protein] + Acyl carrier protein + CO2  (cytosol)
   Genes: WP_026999441.1 or WP_027000211.1

25. 3-oxoacyl-[acyl-carrier-protein] reductase (n-C16:0), EC 2.3.1.86
   3-Oxohexadecanoyl-[acyl-carrier protein] + H+ + NADPH ⇌ R-3-hydroxypalmitoyl-[acyl-carrier protein] + NADP+  (cytosol)
   Genes: WP_026999102.1 or WP_026999113.1 or WP_035727083.1

26. 3-hydroxyacyl-[acyl-carrier-protein] dehydratase (n-C16:0), EC 4.2.1.59
   R-3-hydroxypalmitoyl-[acyl-carrier protein] → H2O + Trans-Hexadec-2-enoyl-[acyl-carrier protein]  (cytosol)

27. Enoyl-[acyl-carrier-protein] reductase (NADH) (n-C16:0), EC 1.3.1.9
   H+ + NADH + Trans-Hexadec-2-enoyl-[acyl-carrier protein] → NAD+ + Palmitoyl-ACP (n-C16:0ACP)  (cytosol)
   Genes: WP_026999736.1

28. 3-oxoacyl-[acyl-carrier-protein] synthase (n-C18:0), EC 2.3.1.41
   H+ + Malonyl-[acyl-carrier protein] + Palmitoyl-ACP (n-C16:0ACP) → 3-Oxooctadecanoyl-[acyl-carrier protein] + Acyl carrier protein + CO2  (cytosol)
   Genes: WP_026999441.1 or WP_027000211.1

29. 3-oxoacyl-[acyl-carrier-protein] reductase (n-C18:0), EC 1.1.1.100
   3-Oxooctadecanoyl-[acyl-carrier protein] + H+ + NADPH ⇌ (R)-3-Hydroxyoctadecanoyl-[acyl-carrier protein] + NADP+  (cytosol)
   Genes: WP_026999102.1 or WP_026999113.1 or WP_035727083.1

30. 3-hydroxyacyl-[acyl-carrier-protein] dehydratase (n-C18:0), EC 4.2.1.61
   (R)-3-Hydroxyoctadecanoyl-[acyl-carrier protein] → H2O + Trans-octadec-2-enoyl-[acyl-carrier protein]  (cytosol)

31. Enoyl-[acyl-carrier-protein] reductase (NADH) (n-C18:0), EC 1.3.1.9
   H+ + NADH + Trans-octadec-2-enoyl-[acyl-carrier protein] → NAD+ + Octadecanoyl-ACP (n-C18:0ACP)  (cytosol)
   Genes: WP_026999736.1

32. Enoyl-[acyl-carrier-protein] reductase (NADPH) (n-C18:0), EC 1.3.1.10
   H+ + NADPH + Trans-octadec-2-enoyl-[acyl-carrier protein] → NADP+ + Octadecanoyl-ACP (n-C18:0ACP)  (cytosol)
   Genes: WP_026999736.1

33. Acyl-[acyl-carrier-protein] synthetase  (n-C14:1), EC 6.2.1.20
   Acyl carrier protein + ATP + Tetradecenoate (n-C14:1) → AMP + Diphosphate + Cis-tetradec-7-enoyl-[acyl-carrier protein] (n-C14:1)  (cytosol)

34. 3-oxoacyl-[acyl-carrier-protein] synthase (n-C16:1), EC 2.3.1.41
   H+ + Malonyl-[acyl-carrier protein] + Cis-tetradec-7-enoyl-[acyl-carrier protein] (n-C14:1) → 3-oxo-cis-palm-9-eoyl-[acyl-carrier protein] + Acyl carrier protein + CO2  (cytosol)
   Genes: WP_026999441.1 or WP_027000211.1

35. 3-oxoacyl-[acyl-carrier-protein] reductase (n-C16:1), EC 1.1.1.100
   3-oxo-cis-palm-9-eoyl-[acyl-carrier protein] + H+ + NADPH → (R)-3-hydroxy-cis-palm-9-eoyl-[acyl-carrier protein] + NADP+  (cytosol)
   Genes: WP_026999102.1 or WP_026999113.1 or WP_035727083.1

36. 3-hydroxyacyl-[acyl-carrier-protein] dehydratase (n-C16:1), EC 4.2.1.61
   (R)-3-hydroxy-cis-palm-9-eoyl-[acyl-carrier protein] → H2O + Trans-3-cis-9-palmitoleoyl-[acyl-carrier protein]  (cytosol)

37. Enoyl-[acyl-carrier-protein] reductase (NADH) (n-C16:1), EC 1.3.1.9
   H+ + NADH + Trans-3-cis-9-palmitoleoyl-[acyl-carrier protein] → Cis-hexadec-9-enoyl-[acyl-carrier protein] (n-C16:1) + NAD+  (cytosol)
   Genes: WP_026999736.1

38. 3-oxoacyl-[acyl-carrier-protein] synthase (n-C18:1), EC 2.3.1.179
   H+ + Cis-hexadec-9-enoyl-[acyl-carrier protein] (n-C16:1) + Malonyl-[acyl-carrier protein] → 3-oxo-cis-vacc-11-enoyl-[acyl-carrier protein] + Acyl carrier protein + CO2  (cytosol)
   Genes: WP_026999441.1 or WP_027000211.1

39. 3-oxoacyl-[acyl-carrier-protein] reductase (n-C18:1), EC 1.1.1.100
   3-oxo-cis-vacc-11-enoyl-[acyl-carrier protein] + H+ + NADPH → (R)-3-hydroxy-cis-vacc-11-enoyl-[acyl-carrier protein] + NADP+  (cytosol)
   Genes: WP_026999102.1 or WP_026999113.1 or WP_035727083.1

40. 3-hydroxyacyl-[acyl-carrier-protein] dehydratase (n-C18:1), EC 4.2.1.61
   (R)-3-hydroxy-cis-vacc-11-enoyl-[acyl-carrier protein] → H2O + Trans-3-cis-11-vacceoyl-[acyl-carrier protein]  (cytosol)

41. Enoyl-[acyl-carrier-protein] reductase (NADH) (n-C18:1), EC 1.3.1.9
   H+ + NADH + Trans-3-cis-11-vacceoyl-[acyl-carrier protein] → NAD+ + Cis-octadec-11-enoyl-[acyl-carrier protein] (n-C18:1)  (cytosol)
   Genes: WP_026999736.1

42. Enoyl-[acyl-carrier-protein] reductase (NADPH) (n-C18:1), EC 1.3.1.10
   H+ + NADPH + Trans-3-cis-11-vacceoyl-[acyl-carrier protein] → NADP+ + Cis-octadec-11-enoyl-[acyl-carrier protein] (n-C18:1)  (cytosol)
   Genes: WP_026999736.1

43. Acyl-[acyl-carrier-protein] synthetase  (n-C16:1)
   Acyl carrier protein + ATP + Hexadecenoate (n-C16:1) → AMP + Cis-hexadec-9-enoyl-[acyl-carrier protein] (n-C16:1) + Diphosphate  (cytosol)

44. Fatty-acyl-ACP hydrolase, EC 3.1.2.14
   H2O + Cis-hexadec-9-enoyl-[acyl-carrier protein] (n-C16:1) → Acyl carrier protein + H+ + Hexadecenoate (n-C16:1)  (cytosol)
   Genes: WP_026998965.1

45. Acyl-[acyl-carrier-protein] synthetase  (n-C12:0), EC 6.2.1.
   Acyl carrier protein + ATP + Dodecanoate (n-C12:0) → AMP + Dodecanoyl-ACP (n-C12:0ACP) + Diphosphate  (cytosol)

46. Fatty-acyl-ACP hydrolase, EC 3.1.2.21
   Dodecanoyl-ACP (n-C12:0ACP) + H2O → Acyl carrier protein + Dodecanoate (n-C12:0) + H+  (cytosol)
   Genes: WP_026998965.1

47. Acyl-[acyl-carrier-protein] synthetase  (n-C10:0), EC 6.2.1.20
   Acyl carrier protein + ATP + Decanoate (n-C10:0) → AMP + Decanoyl-ACP (n-C10:0ACP) + Diphosphate  (cytosol)

48. Fatty-acyl-ACP hydrolase, EC 3.1.2.21
   Decanoyl-ACP (n-C10:0ACP) + H2O → Acyl carrier protein + Decanoate (n-C10:0) + H+  (cytosol)
   Genes: WP_026998965.1

49. Enoyl-[acyl-carrier-protein] reductase (NADPH) (n-C16:1), EC 1.3.1.10
   H+ + NADPH + Trans-3-cis-9-palmitoleoyl-[acyl-carrier protein] → Cis-hexadec-9-enoyl-[acyl-carrier protein] (n-C16:1) + NADP+  (cytosol)
   Genes: WP_026999736.1

50. Fatty-acyl-ACP hydrolase, EC 3.1.2.14
   H2O + Cis-tetradec-7-enoyl-[acyl-carrier protein] (n-C14:1) → Acyl carrier protein + H+ + Tetradecenoate (n-C14:1)  (cytosol)
   Genes: WP_026998965.1

51. Fatty-acyl-ACP hydrolase, EC 3.1.2.14
   H2O + Palmitoyl-ACP (n-C16:0ACP) → Acyl carrier protein + H+ + Hexadecanoate (n-C16:0)  (cytosol)
   Genes: WP_026998965.1

52. Enoyl-[acyl-carrier-protein] reductase (NADPH) (n-C16:0), EC 1.3.1.10
   H+ + NADPH + Trans-Hexadec-2-enoyl-[acyl-carrier protein] → NADP+ + Palmitoyl-ACP (n-C16:0ACP)  (cytosol)
   Genes: WP_026999736.1

53. Fatty-acyl-ACP hydrolase, EC 3.1.2.14
   H2O + Myristoyl-ACP (n-C14:0ACP) → Acyl carrier protein + H+ + Tetradecanoate (n-C14:0)  (cytosol)
   Genes: WP_026998965.1

54. Enoyl-[acyl-carrier-protein] reductase (NADPH) (n-C14:0), EC 2.3.1.86
   H+ + NADPH + Trans-Tetradec-2-enoyl-[acyl-carrier protein] → Myristoyl-ACP (n-C14:0ACP) + NADP+  (cytosol)
   Genes: WP_026999736.1

55. Enoyl-[acyl-carrier-protein] reductase (NADPH) (n-C12:0), EC 2.3.1.86
   H+ + NADPH + Trans-Dodec-2-enoyl-[acyl-carrier protein] → Dodecanoyl-ACP (n-C12:0ACP) + NADP+  (cytosol)
   Genes: WP_026999736.1

56. Enoyl-[acyl-carrier-protein] reductase (NADPH) (n-C10:0), EC 2.3.1.86
   H+ + NADPH + Trans-Dec-2-enoyl-[acyl-carrier protein] → Decanoyl-ACP (n-C10:0ACP) + NADP+  (cytosol)
   Genes: WP_026999736.1

57. Trans-2-decenoyl-ACP isomerase
   Trans-Dec-2-enoyl-[acyl-carrier protein] ⇌ Cis-dec-3-enoyl-[acyl-carrier protein] (n-C10:1)  (cytosol)

58. 3-oxoacyl-[acyl-carrier-protein] synthase (n-C12:1), EC 2.3.1.41
   Cis-dec-3-enoyl-[acyl-carrier protein] (n-C10:1) + H+ + Malonyl-[acyl-carrier protein] → 3-oxo-cis-dodec-5-enoyl-[acyl-carrier protein] + Acyl carrier protein + CO2  (cytosol)
   Genes: WP_026999441.1 or WP_027000211.1

59. 3-oxoacyl-[acyl-carrier-protein] reductase (n-C12:1), EC 1.1.1.100
   3-oxo-cis-dodec-5-enoyl-[acyl-carrier protein] + H+ + NADPH → (R)-3-hydroxy-cis-dodec-5-enoyl-[acyl-carrier protein] + NADP+  (cytosol)
   Genes: WP_026999102.1 or WP_026999113.1 or WP_035727083.1

60. 3-hydroxyacyl-[acyl-carrier-protein] dehydratase (n-C12:1), EC 4.2.1.61
   (R)-3-hydroxy-cis-dodec-5-enoyl-[acyl-carrier protein] → H2O + Trans-3-cis-5-dodecenoyl-[acyl-carrier protein]  (cytosol)

61. Enoyl-[acyl-carrier-protein] reductase (NADH) (n-C12:1), EC 1.3.1.9
   H+ + NADH + Trans-3-cis-5-dodecenoyl-[acyl-carrier protein] → Cis-dodec-5-enoyl-[acyl-carrier protein] (n-C12:1) + NAD+  (cytosol)
   Genes: WP_026999736.1

62. 3-oxoacyl-[acyl-carrier-protein] synthase (n-C14:1), EC 2.3.1.41
   Cis-dodec-5-enoyl-[acyl-carrier protein] (n-C12:1) + H+ + Malonyl-[acyl-carrier protein] → 3-oxo-cis-myristol-7-eoyl-[acyl-carrier protein] + Acyl carrier protein + CO2  (cytosol)
   Genes: WP_026999441.1 or WP_027000211.1

63. 3-oxoacyl-[acyl-carrier-protein] reductase (n-C14:1), EC 1.1.1.100
   3-oxo-cis-myristol-7-eoyl-[acyl-carrier protein] + H+ + NADPH → (R)-3-hydroxy-cis-myristol-7-eoyl-[acyl-carrier protein] + NADP+  (cytosol)
   Genes: WP_026999102.1 or WP_026999113.1 or WP_035727083.1

64. 3-hydroxyacyl-[acyl-carrier-protein] dehydratase (n-C14:1), EC 4.2.1.61
   (R)-3-hydroxy-cis-myristol-7-eoyl-[acyl-carrier protein] → H2O + Trans-3-cis-7-myristoleoyl-[acyl-carrier protein]  (cytosol)

65. Enoyl-[acyl-carrier-protein] reductase (NADH) (n-C14:1), EC 1.3.1.9
   H+ + NADH + Trans-3-cis-7-myristoleoyl-[acyl-carrier protein] → NAD+ + Cis-tetradec-7-enoyl-[acyl-carrier protein] (n-C14:1)  (cytosol)
   Genes: WP_026999736.1

66. Enoyl-[acyl-carrier-protein] reductase (NADPH) (n-C14:1), EC 1.3.1.10
   H+ + NADPH + Trans-3-cis-7-myristoleoyl-[acyl-carrier protein] → NADP+ + Cis-tetradec-7-enoyl-[acyl-carrier protein] (n-C14:1)  (cytosol)
   Genes: WP_026999736.1

67. Enoyl-[acyl-carrier-protein] reductase (NADPH) (n-C12:1), EC 1.3.1.10
   H+ + NADPH + Trans-3-cis-5-dodecenoyl-[acyl-carrier protein] → Cis-dodec-5-enoyl-[acyl-carrier protein] (n-C12:1) + NADP+  (cytosol)
   Genes: WP_026999736.1

68. Fatty-acyl-ACP hydrolase, EC 3.1.2.21
   H2O + Octanoyl-ACP (n-C8:0ACP) → Acyl carrier protein + H+ + Octanoate (n-C8:0)  (cytosol)
   Genes: WP_026998965.1

69. Enoyl-[acyl-carrier-protein] reductase (NADPH) (n-C8:0), EC 2.3.1.86
   H+ + NADPH + Trans-Oct-2-enoyl-[acyl-carrier protein] → NADP+ + Octanoyl-ACP (n-C8:0ACP)  (cytosol)
   Genes: WP_026999736.1

70. Enoyl-[acyl-carrier-protein] reductase (NADPH) (n-C6:0), EC 2.3.1.86
   H+ + NADPH + Trans-Hex-2-enoyl-[acyl-carrier protein] → Hexanoyl-ACP (n-C6:0ACP) + NADP+  (cytosol)
   Genes: WP_026999736.1

71. Enoyl-[acyl-carrier-protein] reductase (NADPH) (n-C4:0), EC 2.3.1.86
   But-2-enoyl-[acyl-carrier protein] + H+ + NADPH → Butyryl-ACP (n-C4:0ACP) + NADP+  (cytosol)
   Genes: WP_026999736.1

72. D-alanine-D-alanine ligase (reversible), EC 6.3.2.4
   2 D-Alanine + ATP ⇌ ADP + D-Alanyl-D-alanine + H+ + Phosphate  (cytosol)
   Genes: WP_026999902.1

73. UDP-N-acetylmuramoyl-L-alanyl-D-glutamyl-meso-2,6-diaminopimeloyl-D-alanyl-D-alanine synthetase, EC 6.3.2.10
   D-Alanyl-D-alanine + ATP + UDP-N-acetylmuramoyl-L-alanyl-D-gamma-glutamyl-meso-2,6-diaminopimelate → ADP + H+ + Phosphate + UDP-N-acetylmuramoyl-L-alanyl-D-glutamyl-meso-2,6-diaminopimeloyl-D-alanyl-D-alanine  (cytosol)
   Genes: WP_035727941.1

74. Phospho-N-acetylmuramoyl-pentapeptide-transferase (meso-2,6-diaminopimelate), EC 2.7.8.13
   Undecaprenyl phosphate + UDP-N-acetylmuramoyl-L-alanyl-D-glutamyl-meso-2,6-diaminopimeloyl-D-alanyl-D-alanine → Undecaprenyl-diphospho-N-acetylmuramoyl-L-alanyl-D-glutamyl-meso-2,6-diaminopimeloyl-D-alanyl-D-alanine + UMP  (cytosol)
   Genes: WP_026999594.1

75. UDP-N-acetylglucosamine-N-acetylmuramyl-(pentapeptide)pyrophosphoryl-undecaprenol N-acetylglucosamine transferase, EC 2.4.1.227
   UDP-N-acetyl-D-glucosamine + Undecaprenyl-diphospho-N-acetylmuramoyl-L-alanyl-D-glutamyl-meso-2,6-diaminopimeloyl-D-alanyl-D-alanine → H+ + Undecaprenyl-diphospho-N-acetylmuramoyl-(N-acetylglucosamine)-L-ala-D-glu-meso-2,6-diaminopimeloyl-D-ala-D-ala + UDP  (cytosol)
   Genes: WP_026999344.1

76. Ethanolamine ammonia-lyase, EC 4.3.1.7
   Ethanolamine → Acetaldehyde + Ammonium  (cytosol)

77. Fatty-acid-CoA ligase (decanoate transport via vectoral Co-A coupling)
   ATP [cytosol] + CoA [cytosol] + Decanoate (n-C10:0) [periplasm] + H+ [periplasm] → AMP [cytosol] + Decanoyl-CoA (n-C10:0CoA) [cytosol] + H+ [cytosol] + Diphosphate [cytosol]
   Genes: WP_026998864.1 or WP_027000616.1 or WP_035727257.1 or WP_051296085.1

78. Fatty-acid-CoA ligase (dodecanoate transport via vectoral Co-A coupling)
   ATP [cytosol] + CoA [cytosol] + Dodecanoate (n-C12:0) [periplasm] + H+ [periplasm] → AMP [cytosol] + Dodecanoyl-CoA (n-C12:0CoA) [cytosol] + H+ [cytosol] + Diphosphate [cytosol]
   Genes: WP_026998864.1 or WP_027000616.1 or WP_035727257.1 or WP_051296085.1

79. Fatty-acid-CoA ligase (tetradecanoate transport via vectoral Co-A coupling)
   ATP [cytosol] + CoA [cytosol] + H+ [periplasm] + Tetradecanoate (n-C14:0) [periplasm] → AMP [cytosol] + H+ [cytosol] + Diphosphate [cytosol] + Tetradecanoyl-CoA (n-C14:0CoA) [cytosol]
   Genes: WP_026998864.1 or WP_027000616.1 or WP_035727257.1 or WP_051296085.1

80. Fatty-acid-CoA thioesterase (tetradecanoate), EC 3.1.2.2
   H2O + Tetradecanoyl-CoA (n-C14:0CoA) → CoA + H+ + Tetradecanoate (n-C14:0)  (cytosol)
   Genes: WP_026999642.1

81. Fatty-acid-CoA ligase (tetradecenoate transport via vectoral Co-A coupling)
   ATP [cytosol] + CoA [cytosol] + H+ [periplasm] + Tetradecenoate (n-C14:1) [periplasm] → AMP [cytosol] + H+ [cytosol] + Diphosphate [cytosol] + Tetradecenoyl-CoA (n-C14:1CoA) [cytosol]
   Genes: WP_026998864.1 or WP_027000616.1 or WP_051296085.1

82. Fatty-acid-CoA ligase (hexadecanoate transport via vectoral Co-A coupling)
   ATP [cytosol] + CoA [cytosol] + H+ [periplasm] + Hexadecanoate (n-C16:0) [periplasm] → AMP [cytosol] + H+ [cytosol] + Palmitoyl-CoA (n-C16:0CoA) [cytosol] + Diphosphate [cytosol]
   Genes: WP_026998864.1 or WP_027000616.1 or WP_035727257.1 or WP_051296085.1

83. Fatty-acid-CoA thioesterase (hexadecanoate), EC 3.1.2.22
   H2O + Palmitoyl-CoA (n-C16:0CoA) → CoA + H+ + Hexadecanoate (n-C16:0)  (cytosol)
   Genes: WP_026999642.1

84. Fatty-acid-CoA ligase (hexadecenoate transport via vectoral Co-A coupling)
   ATP [cytosol] + CoA [cytosol] + H+ [periplasm] + Hexadecenoate (n-C16:1) [periplasm] → AMP [cytosol] + H+ [cytosol] + Hexadecenoyl-CoA (n-C16:1CoA) [cytosol] + Diphosphate [cytosol]
   Genes: WP_026998864.1 or WP_027000616.1 or WP_051296085.1

85. Fatty-acid-CoA thioesterase (hexadecenoate)
   H2O + Hexadecenoyl-CoA (n-C16:1CoA) → CoA + H+ + Hexadecenoate (n-C16:1)  (cytosol)
   Genes: WP_026999642.1

86. Fatty-acid-CoA ligase (octadecanoate transport via vectoral Co-A coupling)
   ATP [cytosol] + CoA [cytosol] + H+ [periplasm] + Octadecanoate (n-C18:0) [periplasm] → AMP [cytosol] + H+ [cytosol] + Diphosphate [cytosol] + Stearoyl-CoA (n-C18:0CoA) [cytosol]
   Genes: WP_026998864.1 or WP_027000616.1 or WP_051296085.1

87. Fatty-acid-CoA ligase (octadecenoate transport via vectoral Co-A coupling)
   ATP [cytosol] + CoA [cytosol] + H+ [periplasm] + Octadecenoate (n-C18:1) [periplasm] → AMP [cytosol] + H+ [cytosol] + Octadecenoyl-CoA (n-C18:1CoA) [cytosol] + Diphosphate [cytosol]
   Genes: WP_026998864.1 or WP_027000616.1 or WP_051296085.1

88. Fatty-acid-CoA ligase (hexanoate transport via vectoral Co-A coupling)
   ATP [cytosol] + CoA [cytosol] + H+ [periplasm] + Hexanoate (n-C6:0) [periplasm] → AMP [cytosol] + H+ [cytosol] + Hexanoyl-CoA (n-C6:0CoA) [cytosol] + Diphosphate [cytosol]
   Genes: WP_026998864.1 or WP_027000616.1 or WP_035727257.1 or WP_051296085.1

89. Fatty-acid-CoA ligase (octanoate transport via vectoral Co-A coupling)
   ATP [cytosol] + CoA [cytosol] + H+ [periplasm] + Octanoate (n-C8:0) [periplasm] → AMP [cytosol] + H+ [cytosol] + Octanoyl-CoA (n-C8:0CoA) [cytosol] + Diphosphate [cytosol]
   Genes: WP_026998864.1 or WP_027000616.1 or WP_035727257.1 or WP_051296085.1

90. Glucosamine-1-phosphate N-acetyltransferase, EC 2.3.1.157
   Acetyl-CoA + D-Glucosamine 1-phosphate → N-Acetyl-D-glucosamine 1-phosphate + CoA + H+  (cytosol)
   Genes: WP_026999009.1

91. UDP-N-acetylglucosamine diphosphorylase, EC 2.7.7.23
   N-Acetyl-D-glucosamine 1-phosphate + H+ + UTP → Diphosphate + UDP-N-acetyl-D-glucosamine  (cytosol)
   Genes: WP_026999009.1

92. UDP-N-acetylglucosamine 1-carboxyvinyltransferase, EC 2.5.1.7
   Phosphoenolpyruvate + UDP-N-acetyl-D-glucosamine → Phosphate + UDP-N-acetyl-3-O-(1-carboxyvinyl)-D-glucosamine  (cytosol)
   Genes: WP_027000883.1

93. UDP-N-acetylenolpyruvoylglucosamine reductase, EC 1.3.1.98
   H+ + NADPH + UDP-N-acetyl-3-O-(1-carboxyvinyl)-D-glucosamine → NADP+ + UDP-N-acetylmuramate  (cytosol)
   Genes: WP_026998532.1

94. UDP-N-acetylmuramoyl-L-alanine synthetase, EC 6.3.2.8
   L-Alanine + ATP + UDP-N-acetylmuramate → ADP + H+ + Phosphate + UDP-N-acetylmuramoyl-L-alanine  (cytosol)
   Genes: WP_026999195.1 or WP_081413683.1

95. UDP-N-acetylmuramoyl-L-alanyl-D-glutamate synthetase, EC 6.3.2.9
   ATP + D-Glutamate + UDP-N-acetylmuramoyl-L-alanine → ADP + H+ + Phosphate + UDP-N-acetylmuramoyl-L-alanyl-D-glutamate  (cytosol)
   Genes: WP_035726789.1

96. UDP-N-acetylmuramoyl-L-alanyl-D-glutamyl-meso-2,6-diaminopimelate synthetase, EC 6.3.2.13
   Meso-2,6-Diaminoheptanedioate + ATP + UDP-N-acetylmuramoyl-L-alanyl-D-glutamate → ADP + H+ + Phosphate + UDP-N-acetylmuramoyl-L-alanyl-D-gamma-glutamyl-meso-2,6-diaminopimelate  (cytosol)
   Genes: WP_035727374.1

97. UTP-glucose-1-phosphate uridylyltransferase (irreversible), EC 2.7.7.9
   D-Glucose 1-phosphate + H+ + UTP → Diphosphate + UDPglucose  (cytosol)
   Genes: WP_027000574.1

98. UDPglucose 6-dehydrogenase, EC 1.1.1.22
   H2O + 2 NAD+ + UDPglucose → 3 H+ + 2 NADH + UDP-D-glucuronate  (cytosol)
   Genes: WP_027000126.1

99. Glutamine-fructose-6-phosphate transaminase, EC 2.6.1.16
   D-Fructose 6-phosphate + L-Glutamine → D-Glucosamine 6-phosphate + L-Glutamate  (cytosol)
   Genes: WP_027000856.1

100. Phosphoglucosamine mutase, EC 5.4.2.10
   D-Glucosamine 1-phosphate ⇌ D-Glucosamine 6-phosphate  (cytosol)

101. Glutamate racemase, EC 5.1.1.3
   D-Glutamate ⇌ L-Glutamate  (cytosol)
   Genes: WP_026999724.1

102. Myo-inositol 1-phosphatase, EC 3.1.3.25
   H2O + 1D-myo-Inositol 1-phosphate → Myo-Inositol + Phosphate  (cytosol)
   Genes: WP_026998607.1

103. DTDP-4-dehydrorhamnose reductase, EC 1.1.1.133
   DTDP-4-dehydro-6-deoxy-L-mannose + H+ + NADPH → DTDP-L-rhamnose + NADP+  (cytosol)
   Genes: WP_035726120.1

104. Undecaprenyl-diphosphatase
   H2O + Undecaprenyl diphosphate → H+ + Phosphate + Undecaprenyl phosphate  (cytosol)
   Genes: WP_027000031.1

105. Undecaprenyl phosphate 4-amino-4-deoxy L-arabinose synthase
   Undecaprenyl phosphate + Uridine 5''-diphospho-{beta}-4-deoxy-4-amino-L-arabinose → Undecaprenyl phosphate-4-amino-4-deoxy-L-arabinose + UDP  (cytosol)
   Genes: WP_027000617.1

106. Undecaprenyl-diphosphatase (periplasm)
   H2O + Undecaprenyl diphosphate → H+ + Phosphate + Undecaprenyl phosphate  (extracellular space)
   Genes: WP_027000031.1

107. GDP-mannose phyrophosphatase, EC 3.6.1.21
   GDP-D-mannose + H2O → GMP + 2 H+ + D-Mannose 1-phosphate  (cytosol)

108. Mannose-1-phosphate guanylyltransferase (GDP), EC 2.7.7.22
   GDP + H+ + D-Mannose 1-phosphate → GDP-D-mannose + Phosphate  (cytosol)
   Genes: WP_026999954.1

Genes: WP_026999102.1, WP_026999113.1, WP_035727083.1, WP_026999441.1, WP_027000211.1, WP_026999902.1, WP_026999736.1, WP_026998965.1, WP_026999642.1, WP_026998864.1, WP_027000616.1, WP_035727257.1, WP_051296085.1, WP_026999009.1, WP_027000574.1, WP_027000856.1, WP_026999724.1, WP_026999954.1, WP_026998607.1, WP_026999594.1, WP_035726120.1, WP_035727374.1, WP_027000883.1, WP_026999344.1, WP_035726789.1, WP_026999195.1, WP_081413683.1, WP_026998532.1, WP_027000031.1, WP_027000126.1, WP_035727941.1, WP_027000617.1